Organism: Chromohalobacter israelensis DSM 3043. Proteins placed by automatic annotation (unreviewed entries).

Other members. Genes: Csal_0217 (Q1R127)

Pathway: methylglyoxal degradation (secondary metabolite metabolism) in Chromohalobacter israelensis DSM 3043.
